Glutathione metabolism in Dryobates pubescens

Class: Sulfur metabolism. Proteins placed by automatic annotation (unreviewed entries).

Member: gamma-glutamyltransferase (EC 2.3.2.2); glutathione gamma-glutamate hydrolase (EC 3.4.19.13). Genes: N307_14060 (A0A093G929)
  an N-terminal (5-L-glutamyl)-[peptide] + an alpha-amino acid = 5-L-glutamyl amino acid + an N-terminal L-alpha-aminoacyl-[peptide] [RHEA:23904]
  glutathione + H2O = L-cysteinylglycine + L-glutamate [RHEA:28807]
  an S-substituted glutathione + H2O = an S-substituted L-cysteinylglycine + L-glutamate [RHEA:59468]
Member: gamma-glutamyltransferase (EC 2.3.2.2); glutathione gamma-glutamate hydrolase (EC 3.4.19.13); leukotriene-C4 hydrolase (EC 3.4.19.14). Genes: N307_14059 (A0A093G2E1)
  an N-terminal (5-L-glutamyl)-[peptide] + an alpha-amino acid = 5-L-glutamyl amino acid + an N-terminal L-alpha-aminoacyl-[peptide] [RHEA:23904]
  glutathione + H2O = L-cysteinylglycine + L-glutamate [RHEA:28807]
  an S-substituted glutathione + H2O = an S-substituted L-cysteinylglycine + L-glutamate [RHEA:59468]
  leukotriene C4 + H2O = leukotriene D4 + L-glutamate [RHEA:31563]
  S-[(2E,6E,10E)-geranylgeranyl]-L-glutathione + H2O = S-[(2E,6E,10E)-geranylgeranyl]-L-cysteinylglycine + L-glutamate [RHEA:65120]
Member: gamma-glutamyltransferase (EC 2.3.2.2); glutathione gamma-glutamate hydrolase (EC 3.4.19.13). Genes: N307_03539 (A0A093G4Z8)
  an N-terminal (5-L-glutamyl)-[peptide] + an alpha-amino acid = 5-L-glutamyl amino acid + an N-terminal L-alpha-aminoacyl-[peptide] [RHEA:23904]
  an S-substituted glutathione + H2O = an S-substituted L-cysteinylglycine + L-glutamate [RHEA:59468]
  glutathione + H2O = L-cysteinylglycine + L-glutamate [RHEA:28807]
